Pathway: Tyrosine metabolism - Thalassospira indica
KEGG pathway tii00350
Organism: Thalassospira indica (Prokaryotes > Bacteria > Alphaproteobacteria > Thalassospira)
Projected from a reference pathway through KEGG orthologs, so not all of it need apply to this organism.
Only part of this genome's gene assignments is listed here.
Class: Metabolism > Amino acid metabolism

Tyrosine degradation, tyrosine => homogentisate (module M00044, partly present)
1. L-Tyrosine <=> 3-(4-Hydroxyphenyl)pyruvate. L-Tyrosine + 2-Oxoglutarate <=> 3-(4-Hydroxyphenyl)pyruvate + L-Glutamate (R00734, EC 2.6.1.1, 2.6.1.9). Catalysed by aspartate aminotransferase: DY252_05420; histidinol-phosphate aminotransferase: DY252_04035.
2. 3-(4-Hydroxyphenyl)pyruvate => Homogentisate. 3-(4-Hydroxyphenyl)pyruvate + Oxygen <=> Homogentisate + CO2 (R02521, EC 1.13.11.27). Catalysed by 4-hydroxyphenylpyruvate dioxygenase: hppD (DY252_19005).
3. Homogentisate => 4-Maleylacetoacetate. Homogentisate + Oxygen <=> 4-Maleylacetoacetate (R02519, EC 1.13.11.5). Catalysed by homogentisate 1,2-dioxygenase: DY252_04675, DY252_18970.
4. 4-Maleylacetoacetate <=> 4-Fumarylacetoacetate (R03181, EC 5.2.1.2). Catalysed by maleylacetoacetate isomerase: maiA (DY252_18960).
5. 4-Fumarylacetoacetate => Acetoacetate + Fumarate. Acetoacetate + Fumarate <=> 4-Fumarylacetoacetate + H2O (R01364, EC 3.7.1.2). Catalysed by fumarylacetoacetate (FAA) hydrolase: DY252_18965.

Further reactions
5-Carboxymethyl-2-hydroxymuconate <=> 5-Carboxy-2-oxohept-3-enedioate (R04379, EC 5.3.3.10). Catalysed by 5-carboxymethyl-2-hydroxymuconate isomerase: DY252_21845.
3-Fumarylpyruvate => Pyruvate + Fumarate. 3-Fumarylpyruvate + H2O <=> Fumarate + Pyruvate (R01085, EC 3.7.1.20). Catalysed by fumarylpyruvate hydrolase: DY252_18520.
Succinate semialdehyde => Succinate. Succinate semialdehyde + NAD+ + H2O <=> Succinate + NADH + H+ (R00713, EC 1.2.1.16). Catalysed by succinate-semialdehyde dehydrogenase / glutarate-semialdehyde dehydrogenase: DY252_08665, DY252_16000, DY252_19380.
Succinate semialdehyde => Succinate. Succinate semialdehyde + NADP+ + H2O <=> Succinate + NADPH + H+ (R00714, EC 1.2.1.16, 1.2.1.79). Catalysed by succinate-semialdehyde dehydrogenase / glutarate-semialdehyde dehydrogenase: DY252_08665, DY252_16000, DY252_19380.
3,4-Dihydroxyphenylethyleneglycol <=> 3,4-Dihydroxymandelaldehyde. 3,4-Dihydroxyphenylethyleneglycol + NAD+ <=> 3,4-Dihydroxymandelaldehyde + NADH + H+ (R04880, EC 1.1.1.1). Catalysed by S-(hydroxymethyl)glutathione dehydrogenase / alcohol dehydrogenase: DY252_03320; alcohol dehydrogenase, propanol-preferring: DY252_05360, adhP (DY252_14825).
